Organism: Arabidopsis thaliana
Source: PlantRegMap
Method: promoter scan with the factor's binding motif, no further support

Genes with the motif in their promoter (408):
AAE12, AAE17, AAS, ABA2, ABCA5, ACA2, ACA4, ACO3, ADCL, ADF7, AOC1, APD4, APK1A, APK2A, ARAD1, ASN3, ASPGA1, AT1G03610, AT1G03710, AT1G04390, AT1G04880, AT1G05670, AT1G06810, AT1G07740, AT1G10650,
AT1G11370, AT1G11410, AT1G12180, AT1G13200, AT1G14688, AT1G16000, AT1G16020, AT1G16450, AT1G18000, AT1G18760, AT1G18770, AT1G18830, AT1G18871, AT1G19010, AT1G20040, AT1G21395, AT1G22080, AT1G22882, AT1G29760, AT1G30580, AT1G31080, AT1G31540, AT1G31940, AT1G32650, AT1G32660,
AT1G35290, AT1G35320, AT1G43765, AT1G44740, AT1G45243, AT1G48540, AT1G51730, AT1G52270, AT1G55590, AT1G55615, AT1G56020, AT1G60130, AT1G61480, AT1G61490, AT1G62050, AT1G64120, AT1G64130, AT1G65550, AT1G66860, AT1G67300, AT1G67790, AT1G68300, AT1G68920, AT1G68940, AT1G69090,
AT1G70040, AT1G71691, AT1G72130, AT1G72430, AT1G73530, AT1G73875, AT1G74640, AT1G76480, AT1G79220, AT1G79540, AT1G79910, AT1G79970, AT1G80030, AT2G01410, AT2G01560, AT2G05752, AT2G05755, AT2G07362, AT2G07760, AT2G07765, AT2G11778, AT2G14045, AT2G14060, AT2G14289, AT2G17556,
AT2G17630, AT2G18540, AT2G18735, AT2G19230, AT2G20562, AT2G25130, AT2G29170, AT2G29360, AT2G29605, AT2G29628, AT2G31751, AT2G32415, AT2G33900, AT2G35140, AT2G36571, AT2G37200, AT2G37370, AT2G37580, AT2G38570, AT2G40480, AT2G40980, AT2G41410, AT2G41970, AT2G43550, AT2G43690,
AT2G45010, AT2G45750, AT2G45810, AT2G46100, AT2G46735, AT3G02100, AT3G02770, AT3G02930, AT3G05230, AT3G07840, AT3G09925, AT3G09930, AT3G10020, AT3G10415, AT3G10595, AT3G11320, AT3G13430, AT3G14280, AT3G16160, AT3G16300, AT3G17100, AT3G20260, AT3G20270, AT3G21790, AT3G22910,
AT3G23330, AT3G23570, AT3G24120, AT3G25210, AT3G25233, AT3G25240, AT3G25545, AT3G26800, AT3G26920, AT3G30370, AT3G32905, AT3G43520, AT3G44140, AT3G45400, AT3G45850, AT3G46658, AT3G48460, AT3G49520, AT3G49840, AT3G50022, AT3G50640, AT3G50751, AT3G50825, AT3G51180, AT3G52680,
AT3G52730, AT3G53100, AT3G53730, AT3G55070, AT3G57072, AT3G58220, AT3G58240, AT3G58340, AT3G59000, AT3G62540, AT3G62550, AT4G00130, AT4G00500, AT4G00520, AT4G02540, AT4G02690, AT4G02840, AT4G03040, AT4G05310, AT4G06676, AT4G10890, AT4G12150, AT4G13690, AT4G16045, AT4G16835,
AT4G18060, AT4G20330, AT4G21630, AT4G21890, AT4G22980, AT4G25600, AT4G27595, AT4G27660, AT4G32760, AT4G33600, AT4G33610, AT4G33700, AT4G37280, AT4G37480, AT4G38730, AT4G39380, AT4G39700, AT5G02435, AT5G02440, AT5G03550, AT5G03668, AT5G05350, AT5G05570, AT5G05960, AT5G16450,
AT5G17073, AT5G17510, AT5G17630, AT5G18600, AT5G20580, AT5G23950, AT5G24580, AT5G26146, AT5G26160, AT5G35480, AT5G35995, AT5G37050, AT5G37900, AT5G39870, AT5G39880, AT5G40847, AT5G41470, AT5G41612, AT5G41920, AT5G44470, AT5G46520, AT5G48240, AT5G48465, AT5G48470, AT5G49665,
AT5G50180, AT5G50830, AT5G52480, AT5G55270, AT5G56820, AT5G57860, AT5G59460, AT5G59960, AT5G61290, AT5G61710, AT5G63280, AT5G65380, AT5G65910, AT5G66540, AT5G66607, ATR2, ATSTE14B, AUG7, BBX14, BBX32, BEH1, BPS1, bZIP43, CDPK6, CDR1,
CIPK15, CLE13, CNGC7, CNX2, COX6B, CPL3, CPSF100, CSLA10, CYP71B22, CYP735A1, CYP82C3, CYP82C4, DHAR1, EDA7, EDF3, EDL2, ELC-Like, ELP, emb2458, EMS1, ENODL13, ENODL19, ENT7, EOL1, FLA17,
FLS4, FUM2, GAMMA CA1, GATA1, GATA11, GAUT10, GAUT14, GB1, GGP1, GGPS4, GLR1.4, GONST2, GPX7, GSTZ2, GXM2, HAI1, HAM2, HCD1, Hrd1A, HYD1, IDA, IDL3, IPT4, iqd9, IREG3,
KAI2, KEA1, KUP9, LBD15, LCR1, LCR2, LCR21, LCR22, LCR35, LCR36, LPAT2, MED10A, MGT2, MIA40, MIR829, MIR865, MNS3, MPK20, MRU1, MSRB9, MYB100, MYB28, MYB34, NHX6, nMAT1,
NPY5, NRPE5, NUDT5, NUDX27, ORC2, OXP1, PAD2, PDLP1, PIL1, PKp3, PLIM2a, PPK1, PRMT10, PROPEP1, PRP39, PUM10, PUM6, RALFL33, RD20, RGTA2, RLP35, RNR2A, RPA32B, RRA2, SAG12,
SC3, SCRL16, SETH2, SK9, SKL1, SPD1, SRD2, SRF8, SRG1, SSP4b, STE1, STP1, SUS6, SWEET17, TBL28, THI1, TOC34, TOM22-I, TOPP4, TPD1, TRIP-1, TSBtype2, UBC1, UBP1A, UGT75B1,
UNE16, UPM1, UVR8, VIM1, WAG1, XIE, XYLT, YLS9

Regulon: WUS targets
Transcription factor gene: AT2G17950
Family: WOX
Product: Homeodomain-like superfamily protein
